UMP biosynthesis via de novo pathway in Micromonospora acroterricola

Class: Pyrimidine metabolism. Proteins placed by automatic annotation (unreviewed entries).

Sub-pathway: (S)-dihydroorotate from bicarbonate
Step 1 of 3: carbamoyl-phosphate synthase (glutamine-hydrolyzing) (EC 6.3.5.5); glutaminase (EC 3.5.1.2). Genes: carA (DKT68_02465, A0A317DIU8)
  hydrogencarbonate + L-glutamine + 2 ATP + H2O = carbamoyl phosphate + L-glutamate + 2 ADP + phosphate + 2 H(+) [RHEA:18633]
  L-glutamine + H2O = L-glutamate + NH4(+) [RHEA:15889]
Step 1 of 3: carbamoyl-phosphate synthase (glutamine-hydrolyzing) (EC 6.3.5.5); carbamoyl-phosphate synthase (ammonia) (EC 6.3.4.16). Genes: carB (DKT68_02460, A0A317DEK3)
  hydrogencarbonate + L-glutamine + 2 ATP + H2O = carbamoyl phosphate + L-glutamate + 2 ADP + phosphate + 2 H(+) [RHEA:18633]
  hydrogencarbonate + NH4(+) + 2 ATP = carbamoyl phosphate + 2 ADP + phosphate + 2 H(+) [RHEA:18029]
Step 2 of 3: aspartate carbamoyltransferase (EC 2.1.3.2). Genes: pyrB (DKT68_02475, A0A317DIP7)
  carbamoyl phosphate + L-aspartate = N-carbamoyl-L-aspartate + phosphate + H(+) [RHEA:20013]
Step 3 of 3: dihydroorotase (EC 3.5.2.3). Genes: pyrC (DKT68_02470, A0A317DE83)
  (S)-dihydroorotate + H2O = N-carbamoyl-L-aspartate + H(+) [RHEA:24296]

Sub-pathway: orotate from (S)-dihydroorotate (quinone route)
Step 1 of 1: dihydroorotate dehydrogenase (quinone) (EC 1.3.5.2). Genes: pyrD (DKT68_02455, A0A317DD31)
  (S)-dihydroorotate + a quinone = orotate + a quinol [RHEA:30187]

Sub-pathway: UMP from orotate
Step 1 of 2: orotate phosphoribosyltransferase (EC 2.4.2.10). Genes: pyrE (DKT68_05615, A0A317DAL9), pyrE (DKT68_04400, A0A317DBA4)
  orotidine 5'-phosphate + diphosphate = orotate + 5-phospho-alpha-D-ribose 1-diphosphate [RHEA:10380]
Step 2 of 2: orotidine-5'-phosphate decarboxylase (EC 4.1.1.23). Genes: pyrF (DKT68_02445, A0A317DD20)
  orotidine 5'-phosphate + H(+) = UMP + CO2 [RHEA:11596]
